# Benzoate degradation - Lactobacillus mulieris
KEGG pathway lmul00362
Organism: Lactobacillus mulieris (Prokaryotes > Bacteria > Bacilli > Lactobacillus)
Derived from the reference map by orthology, which does not show that the pathway is active here.
Only part of this genome's gene assignments is listed here.
Class: Metabolism > Xenobiotics biodegradation and metabolism

Reactions:
* 2-Hydroxymuconate <=> gamma-Oxalocrotonate (R03966, EC 5.3.2.6). Catalysed by 4-oxalocrotonate tautomerase: PUW59_00160, PUW59_01770.
* 2-Carboxy-2,5-dihydro-5-oxofuran-2-acetate <=> 2-Oxo-2,3-dihydrofuran-5-acetate. 2-Carboxy-2,5-dihydro-5-oxofuran-2-acetate <=> 2-Oxo-2,3-dihydrofuran-5-acetate + CO2 (R03470, EC 4.1.1.44). Catalysed by 4-carboxymuconolactone decarboxylase: PUW59_03260.
* (S)-3-Hydroxybutanoyl-CoA => Acetoacetyl-CoA. (S)-3-Hydroxybutanoyl-CoA + NADP+ <=> Acetoacetyl-CoA + NADPH + H+ (R01976, EC 1.1.1.157). Catalysed by 3-hydroxybutyryl-CoA dehydrogenase: PUW59_01965.
* Acetoacetyl-CoA => Acetyl-CoA. 2 Acetyl-CoA <=> CoA + Acetoacetyl-CoA (R00238, EC 2.3.1.9). Catalysed by acetyl-CoA C-acetyltransferase: PUW59_06985.
